Protein homeostasis > ubiquitin-proteasome system > ubiquitin-fold protein conjugation > Cullin-based ubiquitylation complexes > CUL4-DDB1 E3 ubiquitin ligase complexes > COP10-DET1 module > regulator component DET1
Triticum aestivum, MapMan bin assignment (PLAZA 5.0)

Identifier: 19.2.2.8.3.3.2
Parent bin: Protein homeostasis > ubiquitin-proteasome system > ubiquitin-fold protein conjugation > Cullin-based ubiquitylation complexes > CUL4-DDB1 E3 ubiquitin ligase complexes > COP10-DET1 module

Genes assigned to this bin (4):
- LOC123061186 (light-mediated development protein DET1)
- LOC123069905 (light-mediated development protein DET1)
- LOC123085700 (light-mediated development protein DET1)
- LOC123097641 (light-mediated development protein DET1)
